Amino sugar and nucleotide sugar metabolism - Kosmotoga olearia
KEGG pathway kol00520
Organism: Kosmotoga olearia (Prokaryotes > Bacteria > Thermotogota > Kosmotoga)
The steps and any description are KEGG's general ones. This genome's genes are matched to them by orthology.
Class: Metabolism > Glycan biosynthesis and metabolism

[UDP-MurNAc biosynthesis, Fru-6P => UDP-MurNAc (module M00995, complete in this genome)]
(1) D-Fructose 6-phosphate => D-Glucosamine 6-phosphate. L-Glutamine + D-Fructose 6-phosphate <=> L-Glutamate + D-Glucosamine 6-phosphate (R00768, EC 2.6.1.16). Catalysed by glutamine---fructose-6-phosphate transaminase (isomerizing): Kole_0736, Kole_1537, Kole_0688, Kole_1185.
(2) D-Glucosamine 6-phosphate <=> alpha-D-Glucosamine 1-phosphate. alpha-D-Glucosamine 1-phosphate <=> D-Glucosamine 6-phosphate (R02060, EC 5.4.2.10). Catalysed by phosphoglucosamine mutase: Kole_0047.
(3) alpha-D-Glucosamine 1-phosphate => N-Acetyl-alpha-D-glucosamine 1-phosphate. Acetyl-CoA + alpha-D-Glucosamine 1-phosphate <=> CoA + N-Acetyl-alpha-D-glucosamine 1-phosphate (R05332, EC 2.3.1.157). Catalysed by bifunctional UDP-N-acetylglucosamine pyrophosphorylase / glucosamine-1-phosphate N-acetyltransferase: Kole_1734, Kole_1365.
(4) N-Acetyl-alpha-D-glucosamine 1-phosphate => UDP-N-acetyl-alpha-D-glucosamine. UTP + N-Acetyl-alpha-D-glucosamine 1-phosphate <=> Diphosphate + UDP-N-acetyl-alpha-D-glucosamine (R00416, EC 2.7.7.23). Catalysed by bifunctional UDP-N-acetylglucosamine pyrophosphorylase / glucosamine-1-phosphate N-acetyltransferase: Kole_1734, Kole_1365.
(5) UDP-N-acetyl-alpha-D-glucosamine => UDP-N-acetyl-3-(1-carboxyvinyl)-D-glucosamine. Phosphoenolpyruvate + UDP-N-acetyl-alpha-D-glucosamine <=> UDP-N-acetyl-3-(1-carboxyvinyl)-D-glucosamine + Orthophosphate (R00660, EC 2.5.1.7). Catalysed by UDP-N-acetylglucosamine 1-carboxyvinyltransferase: Kole_1771.
(6) UDP-N-acetyl-3-(1-carboxyvinyl)-D-glucosamine => UDP-N-acetylmuramate. UDP-N-acetylmuramate + NAD+ <=> UDP-N-acetyl-3-(1-carboxyvinyl)-D-glucosamine + NADH + H+ (R03191, EC 1.3.1.98). Catalysed by UDP-N-acetylmuramate dehydrogenase: Kole_0261. Alternatively: UDP-N-acetylmuramate + NADP+ <=> UDP-N-acetyl-3-(1-carboxyvinyl)-D-glucosamine + NADPH + H+ (R03192, EC 1.3.1.98). Catalysed by UDP-N-acetylmuramate dehydrogenase: Kole_0261.

[UDP-Glc biosynthesis, Glc => UDP-Glc (module M00549, complete in this genome)]
(1) alpha-D-Glucose => alpha-D-Glucose 6-phosphate. ATP + alpha-D-Glucose <=> ADP + alpha-D-Glucose 6-phosphate (R01786, EC 2.7.1.2). Catalysed by glucokinase: Kole_1176, Kole_1870.
(2) alpha-D-Glucose 6-phosphate <=> D-Glucose 1-phosphate. D-Glucose 1-phosphate <=> alpha-D-Glucose 6-phosphate (R00959, EC 5.4.2.2). Catalysed by phosphoglucomutase: Kole_1918.
(3) D-Glucose 1-phosphate <=> UDP-glucose. UTP + D-Glucose 1-phosphate <=> Diphosphate + UDP-glucose (R00289, EC 2.7.7.9). Catalysed by UTP---glucose-1-phosphate uridylyltransferase: Kole_0460.

[UDP-Gal biosynthesis, Gal => UDP-Gal (module M00554, complete in this genome)]
(1) alpha-D-Galactose => alpha-D-Galactose 1-phosphate. ATP + alpha-D-Galactose <=> ADP + alpha-D-Galactose 1-phosphate (R01092, EC 2.7.1.6). Catalysed by galactokinase: Kole_0950.
(2) alpha-D-Galactose 1-phosphate <=> UDP-alpha-D-galactose. UDP-glucose + alpha-D-Galactose 1-phosphate <=> D-Glucose 1-phosphate + UDP-alpha-D-galactose (R00955, EC 2.7.7.12). Catalysed by UDPglucose--hexose-1-phosphate uridylyltransferase: Kole_0949, Kole_1921.

[GDP-Man biosynthesis, Fru-6P => GDP-Man (module M01000, partly present)]
(1) D-Fructose 6-phosphate <=> D-Mannose 6-phosphate. D-Mannose 6-phosphate <=> D-Fructose 6-phosphate (R00772, EC 5.3.1.8). Catalysed by mannose-6-phosphate isomerase: Kole_0030.
(2) D-Mannose 6-phosphate <=> D-Mannose 1-phosphate. Reaction R01818. No gene is listed for this step.
(3) D-Mannose 1-phosphate <=> GDP-mannose. GTP + D-Mannose 1-phosphate <=> Diphosphate + GDP-mannose (R00885, EC 2.7.7.13). Catalysed by mannose-1-phosphate guanylyltransferase: Kole_0460; mannose-1-phosphate guanylyltransferase: Kole_1022.

[Further reactions]
  1,6-Anhydro-N-acetyl-beta-muramate => N-Acetylmuramic acid 6-phosphate. ATP + 1,6-Anhydro-N-acetyl-beta-muramate + H2O <=> ADP + N-Acetylmuramic acid 6-phosphate (R12755, EC 2.7.1.170). Catalysed by anhydro-N-acetylmuramic acid kinase: Kole_0880.
  UDP-glucose <=> UDP-alpha-D-galactose (R00291, EC 5.1.3.2). Catalysed by UDP-glucose 4-epimerase: Kole_0202.
  UDP-N-acetyl-alpha-D-glucosamine <=> UDP-N-acetyl-D-mannosamine (R00420, EC 5.1.3.14). Catalysed by UDP-N-acetylglucosamine 2-epimerase (non-hydrolysing): Kole_1361.
  N-Acetyl-D-mannosamine 6-phosphate <=> N-Acetyl-D-glucosamine 6-phosphate. N-Acetyl-D-glucosamine 6-phosphate <=> N-Acetyl-D-mannosamine 6-phosphate (R02087, EC 5.1.3.9). Catalysed by N-acylglucosamine-6-phosphate 2-epimerase: Kole_1183.
  N-Acetyl-D-glucosamine 6-phosphate => D-Glucosamine 6-phosphate. N-Acetyl-D-glucosamine 6-phosphate + H2O <=> D-Glucosamine 6-phosphate + Acetate (R02059, EC 3.5.1.25). Catalysed by N-acetylglucosamine-6-phosphate deacetylase: Kole_0731.
  Chitobiose => N-Acetyl-D-glucosamine. Chitobiose + H2O <=> 2 N-Acetyl-D-glucosamine (R00022, EC 3.2.1.52). Catalysed by beta-N-acetylhexosaminidase: Kole_0876, Kole_1989.
  N-Acetylmuramic acid 6-phosphate <=> N-Acetyl-D-glucosamine 6-phosphate. (R)-Lactate + N-Acetyl-D-glucosamine 6-phosphate <=> N-Acetylmuramic acid 6-phosphate + H2O (R08555, EC 4.2.1.126). Catalysed by N-acetylmuramic acid 6-phosphate etherase: Kole_1988, Kole_0878.
  alpha-D-Glucose 6-phosphate <=> beta-D-Fructose 6-phosphate (R02740, EC 5.3.1.9). Catalysed by glucose-6-phosphate isomerase: Kole_0178.
  alpha-D-Glucose 6-phosphate <=> D-Fructose 6-phosphate (R13199, EC 5.3.1.9). Catalysed by glucose-6-phosphate isomerase: Kole_0178.
  D-Glucose 1-phosphate <=> ADP-glucose. ATP + D-Glucose 1-phosphate <=> Diphosphate + ADP-glucose (R00948, EC 2.7.7.27). Catalysed by glucose-1-phosphate adenylyltransferase: Kole_0899, Kole_0900.
  D-Fructose => D-Fructose 6-phosphate. ATP + D-Fructose <=> ADP + D-Fructose 6-phosphate (R00760, EC 2.7.1.4). Catalysed by fructokinase: Kole_0610, Kole_1070.

[Other genes on the map]
  Kole_1639: nucleotide sugar dehydrogenase [K13015; EC 1.1.1.136]
  Kole_1641: oxidoreductase domain protein [K13020; EC 1.1.1.335]
  Kole_1631: UDP-N-acetylglucosamine 2-epimerase [K13019; EC 5.1.3.23]
  Kole_1760: DegT/DnrJ/EryC1/StrS aminotransferase [K13010; EC 2.6.1.102]

[Modules complete in this genome]
  UDP-Glc biosynthesis, Glc => UDP-Glc (M00549)
  UDP-Gal biosynthesis, Gal => UDP-Gal (M00554)
  UDP-GlcNAc biosynthesis, prokaryotes, Fru-6P => UDP-GlcNAc (M00909)
  UDP-MurNAc biosynthesis, Fru-6P => UDP-MurNAc (M00995)
